Glyoxylate and dicarboxylate metabolism in Kaistia adipata DSM 17808
Subsystem of EMBL GEMs Kaistia adipata DSM 17808, a genome-scale metabolic model of Kaistia adipata DSM 17808. It holds 4 reactions and 7 genes.
The model file names no subsystems; reactions are grouped by the subsystem or pathway that their identifiers have in BiGG, VMH, KEGG or MetaCyc, so a group may be only a fragment of its pathway.

reaction | equation | compartment | EC | gene rule | PMID
GLYCTO1: Glycolate oxidase | Glycolate + O2 -> Glyoxylate + Hydrogen peroxide | cytosol | 1.1.3.15 | WP_035831490.1 or (WP_029075837.1 and WP_029075839.1 and WP_029075840.1) | -
GLXO1: Glyoxylate oxidase | Glyoxylate + H2O + NAD+ -> 2 H+ + NADH + Oxalate | cytosol | - | WP_029076942.1 | -
SPT_syn: Serine-glyoxilate aminotransferase | Glyoxylate + L-Serine <-> Glycine + Hydroxypyruvate | cytosol | 2.6.1.45 | WP_029076481.1 | -
GLYO1: Glycine oxidase | Glycine + H2O + O2 -> Glyoxylate + Hydrogen peroxide + Ammonium | cytosol | 1.4.3.19, 1.4.3.3 | WP_029076723.1 | -